Flp/Tad pili in Marinilongibacter aquaticus YYF0007

Genome GCF_020149935.1 (Bacteroidota); 1 of 12 orthologous groups present.

- TadD, Flp/Tad pilus assembly pilotin TadD, contains TPR repeats (COG5010): LAG90_RS11060 (WP_261447438.1, 848 aa), LAG90_RS18855 (WP_261449929.1, 350 aa)
Not found in this genome: CpaA (COG4960), CpaB (COG3745), CpaC (COG4964), CpaE (COG4963), CpaF (COG4962), Flp (COG3847), RcpB (COG6008), TadB (COG4965), TadC (COG2064), TadE (COG4961), TadF (COG6007)
